Organism: Miscanthus sinensis
Source: MapMan bin assignment (PLAZA 5.0)

Genes assigned to this bin (2):
- Misin07G062600
- Misin08G060500

MapMan bin: Protein translocation > chloroplast > thylakoid membrane SRP insertion system > stromal sorting factor (STIC2)
Identifier: 23.1.7.2
Parent bin: Protein translocation > chloroplast > thylakoid membrane SRP insertion system
